L-lysine biosynthesis via DAP pathway in Photorhabdus hindustanensis

Class: Amino-acid biosynthesis. Proteins placed by automatic annotation (unreviewed entries).

Sub-pathway: (S)-tetrahydrodipicolinate from L-aspartate
Step 1 of 4: aspartate kinase (EC 2.7.2.4). Genes: C6H66_01015 (A0A2S8Q998)
  L-aspartate + ATP = 4-phospho-L-aspartate + ADP [RHEA:23776]
Step 1 of 4: aspartate kinase (EC 2.7.2.4); homoserine dehydrogenase (EC 1.1.1.3). Genes: metL (C6H66_14245, A0A2S8PZV7)
  L-aspartate + ATP = 4-phospho-L-aspartate + ADP [RHEA:23776]
  L-homoserine + NAD(+) = L-aspartate 4-semialdehyde + NADH + H(+) [RHEA:15757]
  L-homoserine + NADP(+) = L-aspartate 4-semialdehyde + NADPH + H(+) [RHEA:15761]
Step 2 of 4: aspartate-semialdehyde dehydrogenase (EC 1.2.1.11). Genes: asd (C6H66_20285, A0A2S8PW74), asd (C6H66_14570, A0A2S8PZQ6)
  L-aspartate 4-semialdehyde + phosphate + NADP(+) = 4-phospho-L-aspartate + NADPH + H(+) [RHEA:24284]
Step 3 of 4: 4-hydroxy-tetrahydrodipicolinate synthase (EC 4.3.3.7). Genes: dapA (C6H66_11240, A0A2S8Q1Z9)
  L-aspartate 4-semialdehyde + pyruvate = (2S,4S)-4-hydroxy-2,3,4,5-tetrahydrodipicolinate + H2O + H(+) [RHEA:34171]
Step 4 of 4: 4-hydroxy-tetrahydrodipicolinate reductase (EC 1.17.1.8). Genes: dapB (C6H66_07455, A0A2S8Q4B7)
  (S)-2,3,4,5-tetrahydrodipicolinate + NADP(+) + H2O = (2S,4S)-4-hydroxy-2,3,4,5-tetrahydrodipicolinate + NADPH + H(+) [RHEA:35331]
  (S)-2,3,4,5-tetrahydrodipicolinate + NAD(+) + H2O = (2S,4S)-4-hydroxy-2,3,4,5-tetrahydrodipicolinate + NADH + H(+) [RHEA:35323]

Sub-pathway: LL-2,6-diaminopimelate from (S)-tetrahydrodipicolinate (succinylase route)
Step 1 of 3: 2,3,4,5-tetrahydropyridine-2,6-dicarboxylate N-succinyltransferase (EC 2.3.1.117). Genes: dapD (C6H66_07830, A0A2S8Q4M4)
  (S)-2,3,4,5-tetrahydrodipicolinate + succinyl-CoA + H2O = (S)-2-succinylamino-6-oxoheptanedioate + CoA [RHEA:17325]
Step 2 of 3: succinyldiaminopimelate transaminase (EC 2.6.1.17); acetylornithine transaminase (EC 2.6.1.11). Genes: argD (C6H66_12815, A0A2S8Q0V9), argD (C6H66_08640, A0A2S8Q3G0)
  N-succinyl-(2S,6S)-2,6-diaminopimelate + 2-oxoglutarate = (S)-2-succinylamino-6-oxoheptanedioate + L-glutamate [RHEA:11960]
  N(2)-acetyl-L-ornithine + 2-oxoglutarate = N-acetyl-L-glutamate 5-semialdehyde + L-glutamate [RHEA:18049]
Step 3 of 3: succinyl-diaminopimelate desuccinylase (EC 3.5.1.18). Genes: dapE (C6H66_11105, A0A2S8Q1W0)
  N-succinyl-(2S,6S)-2,6-diaminopimelate + H2O = (2S,6S)-2,6-diaminopimelate + succinate [RHEA:22608]

Sub-pathway: DL-2,6-diaminopimelate from LL-2,6-diaminopimelate
Step 1 of 1: diaminopimelate epimerase (EC 5.1.1.7). Genes: dapF (C6H66_04790, A0A2S8Q6K9)
  (2S,6S)-2,6-diaminopimelate = meso-2,6-diaminopimelate [RHEA:15393]

Sub-pathway: L-lysine from DL-2,6-diaminopimelate
Step 1 of 1: diaminopimelate decarboxylase (EC 4.1.1.20). Genes: lysA (C6H66_16435, A0A2S8PYB1)
  meso-2,6-diaminopimelate + H(+) = L-lysine + CO2 [RHEA:15101]
